A KEGG organism pathway
Organism: Rhodococcus ruber (Prokaryotes > Bacteria > Actinomycetota > Rhodococcus)
Genes are placed on KEGG's reference pathway by orthology. The organism may not use every step.

## Genes
* CS378_03970: 16S ribosomal RNA [K01977]
* CS378_17925: 16S ribosomal RNA [K01977]
* CS378_18935: 16S ribosomal RNA [K01977]
* CS378_25220: 16S ribosomal RNA [K01977]
* CS378_03965: 23S ribosomal RNA [K01980]
* CS378_17930: 23S ribosomal RNA [K01980]
* CS378_18940: 23S ribosomal RNA [K01980]
* CS378_25225: 23S ribosomal RNA [K01980]
* rrf (CS378_03960): 5S ribosomal RNA [K01985]
* rrf (CS378_17935): 5S ribosomal RNA [K01985]
* rrf (CS378_18945): 5S ribosomal RNA [K01985]
* rrf (CS378_25230): 5S ribosomal RNA [K01985]
* CS378_04270: 30S ribosomal protein S1 [K02945]
* rpsB (CS378_01240): 30S ribosomal protein S2 [K02967]
* CS378_07730: 30S ribosomal protein S3 [K02982]
* CS378_07620: 30S ribosomal protein S4 [K02986]
* CS378_07675: 30S ribosomal protein S5 [K02988]
* CS378_15420: 30S ribosomal protein S6 [K02990]
* CS378_08210: 30S ribosomal protein S7 [K02992]
* CS378_07690: 30S ribosomal protein S8 [K02994]
* CS378_07535: 30S ribosomal protein S9 [K02996]
* CS378_07765: 30S ribosomal protein S10 [K02946]
* CS378_07625: 30S ribosomal protein S11 [K02948]
* CS378_08215: 30S ribosomal protein S12 [K02950]
* CS378_07630: 30S ribosomal protein S13 [K02952]
* CS378_07695: type Z 30S ribosomal protein S14 [K02954]
* CS378_22025: 30S ribosomal protein S14 [K02954]
* CS378_01490: 30S ribosomal protein S15 [K02956]
* CS378_01140: 30S ribosomal protein S16 [K02959]
* CS378_07715: 30S ribosomal protein S17 [K02961]
* rpsR (CS378_15410): 30S ribosomal protein S18 [K02963]
* rpsR (CS378_22020): 30S ribosomal protein S18 [K02963]
* CS378_07740: 30S ribosomal protein S19 [K02965]
* CS378_05785: 30S ribosomal protein S20 [K02968]
* CS378_08425: 50S ribosomal protein L1 [K02863]
* CS378_07745: 50S ribosomal protein L2 [K02886]
* CS378_07760: 50S ribosomal protein L3 [K02906]
* CS378_07755: 50S ribosomal protein L4 [K02926]
* CS378_07700: 50S ribosomal protein L5 [K02931]
* CS378_07685: 50S ribosomal protein L6 [K02933]
* CS378_15405: 50S ribosomal protein L9 [K02939]
* CS378_08420: 50S ribosomal protein L10 [K02864]
* rplK (CS378_08430): 50S ribosomal protein L11 [K02867]
* CS378_08415: 50S ribosomal protein L7/L12 [K02935]
* CS378_07540: 50S ribosomal protein L13 [K02871]
* CS378_07710: 50S ribosomal protein L14 [K02874]
* CS378_07665: 50S ribosomal protein L15 [K02876]
* CS378_07725: 50S ribosomal protein L16 [K02878]
* CS378_07610: 50S ribosomal protein L17 [K02879]
* CS378_07680: 50S ribosomal protein L18 [K02881]
* rplS (CS378_01175): 50S ribosomal protein L19 [K02884]
* CS378_04055: 50S ribosomal protein L20 [K02887]
* rplU (CS378_00875): 50S ribosomal protein L21 [K02888]
* CS378_07735: 50S ribosomal protein L22 [K02890]
* CS378_07750: 50S ribosomal protein L23 [K02892]
* CS378_07705: 50S ribosomal protein L24 [K02895]
* CS378_22340: 50S ribosomal protein L25 [K02897]
* CS378_00880: 50S ribosomal protein L27 [K02899]
* rpmB (CS378_00955): 50S ribosomal protein L28 [K02902]
* rpmB (CS378_22035): 50S ribosomal protein L28 [K02902]
* CS378_07720: 50S ribosomal protein L29 [K02904]
* CS378_07670: 50S ribosomal protein L30 [K02907]
* CS378_22045: type B 50S ribosomal protein L31 [K02909]
* CS378_25130: 50S ribosomal protein L31 [K02909]
* CS378_00995: 50S ribosomal protein L32 [K02911]
* rpmF (CS378_22050): 50S ribosomal protein L32 [K02911]
* rpmG (CS378_08460): 50S ribosomal protein L33 [K02913]
* rpmG (CS378_22030): 50S ribosomal protein L33 [K02913]
* CS378_16065: 50S ribosomal protein L34 [K02914]
* CS378_04060: 50S ribosomal protein L35 [K02916]
* CS378_07635: 50S ribosomal protein L36 [K02919]

Name of this pathway: Ribosome - Rhodococcus ruber
KEGG pathway rrz03010
Class: Genetic Information Processing > Translation
